Disease: occult macular dystrophy
Species: Mus musculus
Database: Rat Genome Database disease ontology annotations
Description: A macular degeneration that is characterized by a central cone dysfunction leading to a loss of vision with a normal fundus and normal fluorescein angiography findings.
Identifier: DOID:0050578
Synonyms: OCCULT MACULOPATHY; OCMD; OMD
Parent terms: is a macular degeneration
Evidence codes: ISO sequence orthology

Genes annotated directly (4):
- Capn5 (calpain 5): ISO from ClinVar PMID:25741868
- Abca4 (ATP-binding cassette, sub-family A member 4): ISO from ClinVar PMID:10958763
- Alms1 (ALMS1, centrosome and basal body associated): ISO from ClinVar PMID:25741868
- Rp1l1 (retinitis pigmentosa 1 homolog like 1): ISO from OMIM; ISO from ClinVar PMID:20826268
